A KEGG organism pathway
Organism: Xanthomonas rydalmerensis (Prokaryotes > Bacteria > other Gammaproteobacteria > Xanthomonas)
Genes are placed on KEGG's reference pathway by orthology. The organism may not use every step.
Only part of this genome's gene assignments is listed here.

[Reaction sequence 1 (genes listed for only part of it)]
1. Acetyl-CoA + Oxaloacetate <=> Citrate. Citrate + CoA <=> Acetyl-CoA + H2O + Oxaloacetate (R00351, EC 2.3.3.5). Catalysed by 2-methylcitrate synthase: prpC (QN244_15800).
2. Citrate <=> cis-Aconitate. Citrate <=> cis-Aconitate + H2O (R01325, EC 4.2.1.3). Catalysed by aconitate hydratase 2 / 2-methylisocitrate dehydratase: acnB (QN244_11105); aconitate hydratase A / 2-methylisocitrate dehydratase: acnA (QN244_11120).
3. cis-Aconitate <=> Isocitrate. Isocitrate <=> cis-Aconitate + H2O (R01900, EC 4.2.1.3). Catalysed by aconitate hydratase 2 / 2-methylisocitrate dehydratase: acnB; aconitate hydratase A / 2-methylisocitrate dehydratase: acnA.
4. Isocitrate => Glyoxylate. Isocitrate <=> Succinate + Glyoxylate (R00479, EC 4.1.3.1). Catalysed by isocitrate/methylisocitrate lyase: aceA (QN244_01280).
5. Acetyl-CoA + Glyoxylate <=> (S)-Malate. (S)-Malate + CoA <=> Acetyl-CoA + H2O + Glyoxylate (R00472, EC 2.3.3.9). Catalysed by malate synthase: aceB (QN244_01275).
6. (S)-Malate <=> Oxaloacetate. Reaction R00342.

[Further reactions]
Acetyl-CoA => Acetoacetyl-CoA. 2 Acetyl-CoA <=> CoA + Acetoacetyl-CoA (R00238, EC 2.3.1.9). Catalysed by acetyl-CoA C-acetyltransferase: QN244_00980.
2-Phosphoglycolate => Glycolate. 2-Phosphoglycolate + H2O <=> Glycolate + Orthophosphate (R01334, EC 3.1.3.18). Catalysed by phosphoglycolate phosphatase: gph (QN244_18365).
Hydrogen peroxide => Oxygen. 2 Hydrogen peroxide <=> Oxygen + 2 H2O (R00009, EC 1.11.1.6). Catalysed by catalase: katB (QN244_01810).
Glyoxylate + L-Glutamate => 2-Oxoglutarate + Glycine. Glycine + 2-Oxoglutarate <=> Glyoxylate + L-Glutamate (R00372, EC 2.6.1.-). Catalysed by 2-aminoadipate transaminase: QN244_11200.
Glyoxylate => Glycine. L-Alanine + Glyoxylate <=> Pyruvate + Glycine (R00369, EC 2.6.1.-). Catalysed by 2-aminoadipate transaminase: QN244_11200.
Glycine => L-Serine. 5,10-Methylenetetrahydrofolate + Glycine + H2O <=> Tetrahydrofolate + L-Serine (R00945, EC 2.1.2.1). Catalysed by glycine hydroxymethyltransferase: glyA (QN244_17830).
Glycine => Ammonia. Glycine + Tetrahydrofolate + NAD+ <=> 5,10-Methylenetetrahydrofolate + Ammonia + CO2 + NADH + H+ (R01221, EC 1.4.1.27). Catalysed by glycine cleavage system P protein (glycine dehydrogenase): gcvP (QN244_15570); dihydrolipoyl dehydrogenase: lpdA (QN244_08870), lpdA (QN244_18595); glycine cleavage system T protein (aminomethyltransferase): gcvT (QN244_06420); glycine cleavage system H protein: gcvH (QN244_06425).
L-Glutamate => L-Glutamine. ATP + L-Glutamate + Ammonia <=> ADP + Orthophosphate + L-Glutamine (R00253, EC 6.3.1.2). Catalysed by glutamine synthetase: QN244_07725.
D-Glycerate => 2-Phospho-D-glycerate. D-Glycerate + ATP <=> 2-Phospho-D-glycerate + ADP (R08572, EC 2.7.1.165). Catalysed by glycerate 2-kinase: QN244_00445.
Acetate => Acetyl-CoA. ATP + Acetate + CoA <=> AMP + Diphosphate + Acetyl-CoA (R00235, EC 6.2.1.1). Catalysed by acetyl-CoA synthetase: acs (QN244_21025).
N-Formylderivatives => Formate. N-Formyl-L-glutamate + H2O <=> Formate + L-Glutamate (R00525, EC 3.5.1.68). Catalysed by N-formylglutamate deformylase: hutG (QN244_09290).
N-Formylderivatives => Formate. 10-Formyltetrahydrofolate + H2O <=> Formate + Tetrahydrofolate (R00944, EC 3.5.1.10). Catalysed by formyltetrahydrofolate deformylase: purU (QN244_20420).

The pathway described above: Glyoxylate and dicarboxylate metabolism - Xanthomonas rydalmerensis
KEGG pathway xry00630
Class: Metabolism > Carbohydrate metabolism

[Modules complete in this genome]
Glyoxylate cycle (M00012)
Glycine cleavage system (M00621)
